# Vancomycin resistance - Polycladomyces abyssicola
KEGG pathway pabs01502
Organism: Polycladomyces abyssicola (Prokaryotes > Bacteria > Bacilli > Polycladomyces)
The steps and any description are KEGG's general ones. This genome's genes are matched to them by orthology.
Class: Human Diseases > Drug resistance: antimicrobial

Genes:
  JIR001_09970: D-alanine--D-alanine ligase A [K01921; EC 6.3.2.4]
  JIR001_02570: alanine racemase [K01775; EC 5.1.1.1]
  murF_1 (JIR001_17240): UDP-N-acetylmuramoyl-tripeptide--D-alanyl-D-alanine ligase [K01929; EC 6.3.2.10]
  murF_2 (JIR001_20360): UDP-N-acetylmuramoyl-tripeptide--D-alanyl-D-alanine ligase [K01929; EC 6.3.2.10]
  murF_3 (JIR001_31920): UDP-N-acetylmuramoyl-tripeptide--D-alanyl-D-alanine ligase [K01929; EC 6.3.2.10]
  mraY_1 (JIR001_16980): phospho-N-acetylmuramoyl-pentapeptide-transferase [K01000; EC 2.7.8.13]
  mraY_2 (JIR001_20350): phospho-N-acetylmuramoyl-pentapeptide-transferase [K01000; EC 2.7.8.13]
  murG1 (JIR001_20320): UDP-N-acetylglucosamine--N-acetylmuramyl-(pentapeptide) pyrophosphoryl-undecaprenol N-acetylglucosamine transferase 1 [K02563; EC 2.4.1.227]
